Rhodotorula_sp_JG_1b (RamanLab/Metabolic-Modelling-of-the-ISS-Microbiome): Arginine and proline metabolism
Organism: Rhodotorula sp.
25 reactions and 19 genes.
The model file names no subsystems; reactions are grouped by the subsystem or pathway that their identifiers have in BiGG, VMH, KEGG or MetaCyc, so a group may be only a fragment of its pathway.

reaction | equation | compartment | EC | gene rule | PMID
L 4 hydroxyglutamate semialdehyde dehydrogenase mitochondrial | L-4-Hydroxyglutamatesemialdehyde + H2O + NAD <-> (2S,4R)-2-amino-4-hydroxypentanedioate + 2 H+ + NADH | m0 | 1.5.1.12 | RHOSPDRAFT_32603 | -
ornithine carbamoyltransferase irreversible | Carbamoylphosphate + 2,5-Diaminopentanoate -> Citrulline + H+ + Phosphate | cytosol | 2.1.3.3 | RHOSPDRAFT_29417 | -
argininosuccinate synthase reversible | L-Aspartate + ATP + Citrulline <-> AMP + N(omega)-(L-Arginino)succinate + H+ + PPi | cytosol | 6.3.4.5 | RHOSPDRAFT_19037 | -
argininosuccinate lyase | N(omega)-(L-Arginino)succinate <-> L-Arginine + Fumarate | cytosol | 4.3.2.1 | RHOSPDRAFT_34884 | -
ornithine transaminase | 2-Oxoglutarate + 2,5-Diaminopentanoate -> L-Glutamate + L-Glutamate5-semialdehyde | cytosol | - | RHOSPDRAFT_36425 | -
glutamate 5 kinase | ATP + L-Glutamate -> ADP + L-Glutamyl 5-phosphate | cytosol | 2.7.2.11 | RHOSPDRAFT_17262 | -
glutamate-5-semialdehyde dehydrogenase | L-Glutamyl 5-phosphate + H+ + NADH -> L-Glutamate5-semialdehyde + NAD + Phosphate | cytosol | - | RHOSPDRAFT_19095 | -
Glutamate-5-semialdehyde dehydrogenase | L-Glutamyl 5-phosphate + H+ + NADPH -> L-Glutamate5-semialdehyde + NADP + Phosphate | cytosol | 1.2.1.41 | RHOSPDRAFT_19095 | -
deoxyhypusine synthase cytosolicmitochondrial | H2O [cytosol] + Spermidine [cytosol] + Ubiquinone-6 [m0] -> 1,3-Propanediamine [cytosol] + 4-Aminobutanal [cytosol] + Ubiquinol-6 [m0] | several | - | RHOSPDRAFT_14461 | -
L hydroxyproline reductase NADP | 3-Hydroxy-L-1-pyrroline-5-carboxylate + 2 H+ + NADPH -> trans-4-Hydroxy-L-proline + NADP | cytosol | 1.5.1.2 | RHOSPDRAFT_17974 | -
L hydroxyproline dehydrogenase NADP mitochondrial | trans-4-Hydroxy-L-proline + NADP -> 3-Hydroxy-L-1-pyrroline-5-carboxylate + 2 H+ + NADPH | m0 | 1.5.1.2 | RHOSPDRAFT_32603 | -
L 1 pyrroline 3 hydroxy 5 carboxylate dehydrogenase | 3-Hydroxy-L-1-pyrroline-5-carboxylate + 2 H2O + NAD -> (2S,4R)-2-amino-4-hydroxypentanedioate + H+ + NADH | m0 | 1.5.1.12 | RHOSPDRAFT_32603 | -
proline oxidase NAD mitochondrial | NAD + L-Proline -> 1-Pyrroline-5-carboxylate + 2 H+ + NADH | m0 | 1.5.1.2 | RHOSPDRAFT_28601 | -
L hydroxyproline dehydrogenase NAD mitochondrial | trans-4-Hydroxy-L-proline + NAD -> 3-Hydroxy-L-1-pyrroline-5-carboxylate + 2 H+ + NADH | m0 | 1.5.1.2 | RHOSPDRAFT_32603 | -
2,3-diketo-5-methylthio-1-phosphopentane degradation reaction | 2,3-diketo5-methylthio-1-phosphopentane + 3 H2O -> 4-methylthio 2-oxobutyrate + Formate + 6 H+ + Phosphate | cytosol | - | RHOSPDRAFT_36241 | -
urea carboxylase | ATP + H2CO3 + Urea <-> ADP + Allophanate + H+ + Phosphate | cytosol | 6.3.4.6 | RHOSPDRAFT_33839 | -
pyrroline 5 carboxylate reductase | 1-Pyrroline-5-carboxylate + 2 H+ + NADPH -> NADP + L-Proline | cytosol | 1.5.1.2 | RHOSPDRAFT_17974 | -
L hydroxyproline reductase NAD | 3-Hydroxy-L-1-pyrroline-5-carboxylate + 2 H+ + NADH -> trans-4-Hydroxy-L-proline + NAD | cytosol | 1.5.1.2 | RHOSPDRAFT_17974 | -
5'-methylthioadenosine phosphorylase | 5-Methylthioadenosine + Phosphate -> 5-Methylthio-5-deoxy-D-ribose 1-phosphate + Adenine | cytosol | - | RHOSPDRAFT_36839 | -
Ornithine Decarboxylase | H+ + 2,5-Diaminopentanoate -> CO2 + Putrescine | cytosol | 4.1.1.17 | RHOSPDRAFT_21836 | -
N acteylglutamate synthase mitochondrial | Acetyl-CoA + L-Glutamate -> N-Acetyl-L-glutamate + CoA + H+ | m0 | 2.3.1.1 | RHOSPDRAFT_35647 and RHOSPDRAFT_8570 | -
acetylglutamate kinase mitochondrial | N-Acetyl-L-glutamate + ATP -> n-acetylglutamyl-phosphate + ADP | m0 | 2.7.2.8 | RHOSPDRAFT_17766 | -
N acetyl g glutamyl phosphate reductase irreversible mitochondrial | n-acetylglutamyl-phosphate + H+ + NADPH -> 2-Acetamido-5-oxopentanoate + NADP + Phosphate | m0 | 1.2.1.38 | RHOSPDRAFT_17766 | -
acteylornithine transaminase irreversible mitochondrial | 2-Acetamido-5-oxopentanoate + L-Glutamate -> N-Acetylornithine + 2-Oxoglutarate | m0 | 2.6.1.11 | RHOSPDRAFT_31203 | -
Aminobutyraldehyde dehydrogenase mitochondrial | 4-Aminobutanal + H2O + NAD -> GABA + 2 H+ + NADH | m0 | 1.2.1.3, 1.2.1.19, 1.2.1.- | RHOSPDRAFT_25617 | -

Genes: RHOSPDRAFT_32603, RHOSPDRAFT_29417, RHOSPDRAFT_36425, RHOSPDRAFT_19095, RHOSPDRAFT_14461, RHOSPDRAFT_17262, RHOSPDRAFT_17974, RHOSPDRAFT_31203, RHOSPDRAFT_17766, RHOSPDRAFT_28601, RHOSPDRAFT_36241, RHOSPDRAFT_33839, RHOSPDRAFT_36839, RHOSPDRAFT_21836, RHOSPDRAFT_19037, RHOSPDRAFT_34884, RHOSPDRAFT_35647, RHOSPDRAFT_8570, RHOSPDRAFT_25617